Organism: Sinorhizobium sojae CCBAU 05684. Proteins placed by automatic annotation (unreviewed entries).

Sub-pathway: 2-hydroxy-3-oxosuccinate from L-tartrate
Step 1 of 1: tartrate decarboxylase (EC 4.1.1.73); D-malate dehydrogenase (decarboxylating) (EC 1.1.1.83); tartrate dehydrogenase (EC 1.1.1.93). Genes: SJ05684_b49390 (A0A249PJ40)
  (2R,3R)-tartrate + H(+) = (R)-glycerate + CO2 [RHEA:13317]
  (R)-malate + NAD(+) = pyruvate + CO2 + NADH [RHEA:18365]
  (2R,3R)-tartrate + NAD(+) = 2-hydroxy-3-oxosuccinate + NADH + H(+) [RHEA:15209]
  (2R,3S)-tartrate + NAD(+) = 2-hydroxy-3-oxosuccinate + NADH + H(+) [RHEA:16457]
  tartrate + NAD(+) = 2-hydroxy-3-oxosuccinate + NADH + H(+) [RHEA:18853]
Step 1 of 1: tartrate dehydrogenase (EC 1.1.1.93); D-malate dehydrogenase (decarboxylating) (EC 1.1.1.83); tartrate decarboxylase (EC 4.1.1.73). Genes: SJ05684_b53230 (A0A249PKQ9)
  (2R,3R)-tartrate + NAD(+) = 2-hydroxy-3-oxosuccinate + NADH + H(+) [RHEA:15209]
  (R)-malate + NAD(+) = pyruvate + CO2 + NADH [RHEA:18365]
  (2R,3R)-tartrate + H(+) = (R)-glycerate + CO2 [RHEA:13317]
  (2R,3S)-tartrate + NAD(+) = 2-hydroxy-3-oxosuccinate + NADH + H(+) [RHEA:16457]
  tartrate + NAD(+) = 2-hydroxy-3-oxosuccinate + NADH + H(+) [RHEA:18853]

Pathway: tartrate degradation (carbohydrate acid metabolism) in Sinorhizobium sojae CCBAU 05684.
